One subsystem of EMBL GEMs Rhodobacter sphaeroides 2 4 1 2 4 1 ATCC BAA 808, a genome-scale metabolic model of Rhodobacter sphaeroides 2 4 1 2 4 1 ATCC BAA 808: 3 reactions and 3 genes.
The model file names no subsystems; reactions are grouped by the subsystem or pathway that their identifiers have in BiGG, VMH, KEGG or MetaCyc, so a group may be only a fragment of its pathway.

1. Acyl Carrier Protein Synthase, EC 3.6.1.-
   CoA + H2O -> 2 H+ + Pantetheine 4'-phosphate + Adenosine 3',5'-bisphosphate  (cytosol)
   Genes: YP_354289.1

2. Oxygen Independent coproporphyrinogen-III oxidase
   2 S-Adenosyl-L-methionine + Coproporphyrinogen III + 2 NADPH + 2 Ferredoxin (oxidized form 4:2) -> 2 CO2 + 2 5'-Deoxyadenosine + 2 H+ + 2 L-Methionine + 2 NADP+ + Protoporphyrinogen IX + 2 Ferredoxin (reduced form 4:2)  (cytosol)
   Genes: YP_354306.1

3. Phosphopantothenate-cysteine ligase, EC 6.3.2.5
   D-4'-Phosphopantothenate + CTP + L-Cysteine -> N-((R)-4-Phosphopantothenoyl)-L-cysteine + CDP + H+ + Phosphate  (cytosol)
   Genes: YP_353674.1

Subsystem: Vitamins and Cofactor Biosynthesis